Pyruvate metabolism - Candidatus Campylobacter infans
KEGG pathway cinf00620
Organism: Candidatus Campylobacter infans (Prokaryotes > Bacteria > Campylobacterota > Campylobacter)
Projected from a reference pathway through KEGG orthologs, so not all of it need apply to this organism.
Class: Metabolism > Carbohydrate metabolism

Phosphate acetyltransferase-acetate kinase pathway, acetyl-CoA => acetate (module M00579, complete in this genome)
(1) Acetyl-CoA <=> Acetyl phosphate. Acetyl-CoA + Orthophosphate <=> CoA + Acetyl phosphate (R00230, EC 2.3.1.8). Catalysed by phosphate acetyltransferase: pta (CINF_1335).
(2) Acetyl phosphate <=> Acetate. ATP + Acetate <=> ADP + Acetyl phosphate (R00315, EC 2.7.2.1). Catalysed by acetate kinase: ackA (CINF_1372).

Further reactions
  Pyruvate <=> Acetyl-CoA. 2 Reduced ferredoxin + Acetyl-CoA + CO2 + 2 H+ <=> 2 Oxidized ferredoxin + Pyruvate + CoA (R01196, EC 1.2.7.1, 1.2.7.11). Catalysed by 2-oxoglutarate/2-oxoacid ferredoxin oxidoreductase subunit alpha: oorA (CINF_0677); 2-oxoglutarate/2-oxoacid ferredoxin oxidoreductase subunit beta: oorB (CINF_0678); pyruvate-ferredoxin/flavodoxin oxidoreductase: por (CINF_0512).
  Pyruvate <=> Acetyl-CoA. Pyruvate + CoA + Oxidized flavodoxin <=> Acetyl-CoA + CO2 + Reduced flavodoxin (R10866, EC 1.2.8.1). Catalysed by pyruvate-ferredoxin/flavodoxin oxidoreductase: por.
  (S)-Malate <=> Pyruvate + CO2. (S)-Malate + NADP+ <=> Pyruvate + CO2 + NADPH + H+ (R00216, EC 1.1.1.40). Catalysed by malate dehydrogenase (oxaloacetate-decarboxylating)(NADP+): mez (CINF_0831).
  Oxaloacetate <=> (S)-Malate. (S)-Malate + NAD+ <=> Oxaloacetate + NADH + H+ (R00342, EC 1.1.1.37). Catalysed by malate dehydrogenase: mdh (CINF_1138).
  Pyruvate => Oxaloacetate. ATP + Pyruvate + HCO3- <=> ADP + Orthophosphate + Oxaloacetate (R00344, EC 6.4.1.1). Catalysed by pyruvate carboxylase subunit A: pycA (CINF_1204); pyruvate carboxylase subunit B: pycB (CINF_0978).
  Acetate <=> Acetyl-CoA. Succinyl-CoA + Acetate <=> Acetyl-CoA + Succinate (R10343, EC 2.8.3.18). Catalysed by succinyl-CoA:acetate CoA-transferase: CINF_0311.
  Acetyl-CoA => Malonyl-CoA. ATP + Acetyl-CoA + HCO3- <=> ADP + Orthophosphate + Malonyl-CoA (R00742, EC 6.4.1.2). Catalysed by acetyl-CoA carboxylase, biotin carboxylase subunit: accC (CINF_0032); acetyl-CoA carboxylase carboxyl transferase subunit alpha: accA (CINF_0049); acetyl-CoA carboxylase carboxyl transferase subunit beta: accD (CINF_1640); acetyl-CoA carboxylase biotin carboxyl carrier protein: accB (CINF_0031).
  Acetyl-CoA => alpha-Isopropylmalate. alpha-Isopropylmalate + CoA <=> Acetyl-CoA + 3-Methyl-2-oxobutanoic acid + H2O (R01213, EC 2.3.3.13). Catalysed by 2-isopropylmalate synthase: leuA (CINF_0998).
  Oxaloacetate <=> Phosphoenolpyruvate. ATP + Oxaloacetate <=> ADP + Phosphoenolpyruvate + CO2 (R00341, EC 4.1.1.49). Catalysed by phosphoenolpyruvate carboxykinase (ATP): pckA (CINF_0916).
  (S)-Malate <=> Fumarate. (S)-Malate <=> Fumarate + H2O (R01082, EC 4.2.1.2). Catalysed by fumarate hydratase, class II: fumC (CINF_0994).
  Fumarate => Succinate. Quinone + Succinate <=> Hydroquinone + Fumarate (R02164, EC 1.3.5.1). Catalysed by succinate dehydrogenase flavoprotein subunit: frdA (CINF_0575); succinate dehydrogenase iron-sulfur subunit: frdB (CINF_0576); succinate dehydrogenase subunit C: frdC (CINF_0574).
  (S)-Malate <=> Oxaloacetate. (S)-Malate + FAD <=> Oxaloacetate + FADH2 (R01257, EC 1.1.5.4). Catalysed by malate dehydrogenase (quinone): mqo (CINF_0778).
  Ethanol <=> Acetaldehyde. Ethanol + NADP+ <=> Acetaldehyde + NADPH + H+ (R00746, EC 1.1.1.2). Catalysed by alcohol dehydrogenase (NADP+): CINF_0058, CINF_0066.

Modules complete in this genome
  Phosphate acetyltransferase-acetate kinase pathway, acetyl-CoA => acetate (M00579)
  Pyruvate oxidation, pyruvate => acetyl-CoA (M00307)
